EMBL GEMs Capnocytophaga cynodegmi DSM 19736 E6447: Purine metabolism
Organism: Capnocytophaga cynodegmi DSM 19736 E6447
3 reactions and 2 genes.
The model file names no subsystems; reactions are grouped by the subsystem or pathway that their identifiers have in BiGG, VMH, KEGG or MetaCyc, so a group may be only a fragment of its pathway.

1. Allantoin transport in via proton symport
   Allantoin [extracellular space] + H+ [extracellular space] ⇌ Allantoin [cytosol] + H+ [cytosol]

2. Deoxyadenosine kinase, EC 2.7.1.76
   ATP + Deoxyadenosine → ADP + DAMP + H+  (cytosol)
   Genes: WP_018279147.1

3. Deoxyguanosine kinase, EC 2.7.1.113, 2.7.1.145, 2.7.1.74
   ATP + Deoxyguanosine → ADP + DGMP + H+  (cytosol)
   Genes: WP_026194021.1